Clusters of the STRING functional association network
Organism: Arabidopsis thaliana

Thaumatin family: T9A14.6, T32E8.3, T4O12.3, T7H20.190, RBP45B
Mixed, incl. Development/cell death domain, and Tify domain binding domain: B9DG54_ARATH, T21L14.15, MMN10.5, SKIP2, K23F3.6, F13O11.14
Mixed, incl. Kelch repeat type 2, and Kelch motif: F21M12.4, SKIP15, F6E13.16, F8A12.9, K19E20.12, K19E20.11, MDH9.5, K21C13.17, K21C13.15, F2D10.30, FBX11
Mixed, incl. Kelch repeat type 2, and Kelch motif: F21M12.4, SKIP15, K19E20.12, MDH9.5, K21C13.15, FBX11
Mostly uncharacterized, incl. ADCK1-like domain, and WD repeat-containing protein 11: B3H5F2_ARATH, F4JCM7_ARATH, ATH9, LCR1, LCR2, LCR3, LCR14, K14A3.10, MNL12.1, PER32, T3G21
Mixed, incl. ADCK1-like domain, and WD repeat-containing protein 11: B3H5F2_ARATH, F4JCM7_ARATH, ATH9, K14A3.10, MNL12.1, T3G21
Mostly uncharacterized, incl. Peptidase C14, caspase domain, and Exostosin family: T12J5.10, F3N23.9, F4J328_ARATH, F4J6P6_ARATH, T10I14.180, F7H19.1, K15I22.5, AHB2, AMC4, LOL2, T24H24.18, NAC004, M810_ARATH, M310_ARATH, AT1G67410, SCPL40, T24C20_20, NAKR2, ENF2, MQD19.5, LSH1, AMC7, AMC2, AMC1, MUK11.3, T5J17.250, Q8S8D5_ARATH, HCC1, TT9, Q944S8_ARATH, AFP3, ASK8, MRO11.1, AAP7, FH6, MZF18.15, AMC3, MVA3.30, PER10, PAGR, CXE11, SD113, MXC7.5, EREX, SAUR72, SCPL53, F18N11.160, ZHD4, AMC8, PER20, CEP3-2, AT4G38040, SBT2.6, AT1G34270
Mixed, incl. Peptidase C14, caspase domain, and Exostosin family: T12J5.10, F4J6P6_ARATH, F7H19.1, K15I22.5, AHB2, AMC4, LOL2, T24H24.18, NAC004, M810_ARATH, M310_ARATH, AT1G67410, SCPL40, T24C20_20, NAKR2, LSH1, AMC7, AMC2, AMC1, MUK11.3, HCC1, TT9, ASK8, AMC3, PER10, CXE11, SD113, MXC7.5, EREX, SAUR72, SCPL53, F18N11.160, ZHD4, AMC8, PER20, CEP3-2, AT4G38040, AT1G34270
Mostly uncharacterized, incl. DDB1- and CUL4-associated factor 8-like, and Copper chaperone SCO1/SenC: T12J5.10, F4J6P6_ARATH, F7H19.1, M810_ARATH, M310_ARATH, AT1G67410, SCPL40, NAKR2, LSH1, HCC1, TT9, ASK8, CXE11, SD113, MXC7.5, EREX, SAUR72, SCPL53, ZHD4, AT1G34270
Mixed, incl. DDB1- and CUL4-associated factor 8-like, and Copper chaperone SCO1/SenC: T12J5.10, F4J6P6_ARATH, F7H19.1, M810_ARATH, M310_ARATH, SCPL40, LSH1, HCC1, ASK8, CXE11, SD113, MXC7.5, EREX, ZHD4
Mixed, incl. Copper chaperone SCO1/SenC, and DDB1- and CUL4-associated factor 8-like: F4J6P6_ARATH, F7H19.1, M810_ARATH, M310_ARATH, HCC1
Mixed, incl. Zinc finger, CCHC-type, and Positive regulation of wax biosynthetic process: F14C21.33, F12L6.24, AT2G06265, MAC12.12, AT5G36225, B3H5H2_ARATH, SKI3, F4IM67_ARATH, T18N14.7, SKI2, MEE44, MLN1.7, HEN4, F24J8.17, Q27GK5_ARATH, F24J8.21, F6F9.32, RST1, Q7Y227_ARATH, F5A8.15, F9A16.18, MBB18.15, HUA1, Q94K10_ARATH, T30G6.10, ECT8, XRN4, F22J12_30, F21B7.34, F2O15.14, MGF10.11, F18P9_20, T18D12_60, PEL2, AIR1, PCMP-H23, VIP3, HUA2, AIR1B, PEL1
Mostly uncharacterized, incl. Positive regulation of wax biosynthetic process, and Nonfunctional rRNA decay: F12L6.24, AT5G36225, B3H5H2_ARATH, SKI3, F4IM67_ARATH, SKI2, MLN1.7, HEN4, F24J8.17, Q27GK5_ARATH, F24J8.21, F6F9.32, RST1, F5A8.15, MBB18.15, HUA1, ECT8, XRN4, F21B7.34, F2O15.14, MGF10.11, PEL2, AIR1, VIP3, HUA2, AIR1B, PEL1
Mixed, incl. PX domain-containing protein EREX-like, and ALOG family: LSH1, CXE11, SD113, EREX, ZHD4
Mixed, incl. Positive regulation of wax biosynthetic process, and Nonfunctional rRNA decay: F12L6.24, SKI3, F4IM67_ARATH, SKI2, MLN1.7, HEN4, F24J8.17, F24J8.21, F6F9.32, RST1, HUA1, XRN4, F2O15.14, MGF10.11, PEL2, VIP3, HUA2, PEL1
Mixed, incl. Peptidase C14, caspase domain, and At2g27730-like: K15I22.5, AMC4, LOL2, T24H24.18, NAC004, AMC7, AMC2, AMC1, MUK11.3, AMC3, PER10, AMC8, PER20
Peptidase C14, caspase domain, and LSD1-like: AMC4, LOL2, AMC1, PER10, AMC8, PER20
Ski complex, and Nonfunctional rRNA decay: SKI3, SKI2, XRN4, PEL2, VIP3, PEL1
Mostly uncharacterized, incl. Fn3-like domain, and rRNA-processing protein Efg1: F3N23.9, F4J328_ARATH, T10I14.180, ENF2, MQD19.5, T5J17.250, Q8S8D5_ARATH, Q944S8_ARATH, AFP3, MRO11.1, AAP7, FH6, MZF18.15, MVA3.30, PAGR, SBT2.6
Mixed, incl. Fn3-like domain, and ANTH domain: T5J17.250, Q944S8_ARATH, MVA3.30, PAGR, SBT2.6
Mixed, incl. rRNA-processing protein Efg1, and USP39: T10I14.180, ENF2, MQD19.5, MRO11.1, FH6, MZF18.15
Exostosin-like, and Trichome birefringence-like family: F4JMK5_ARATH, AT5G19670, K15O15.2, AT4G32790, AT5G25820, TBL40, AT1G74680, F5I6.4, TBL4, F15N18_200, MLP3.7, TBL42
Exostosin family, and Trichome birefringence-like family: F4JMK5_ARATH, AT4G32790, TBL40, AT1G74680, F15N18_200, TBL42
Mostly uncharacterized, incl. Phytolongin, and Cotyledon development: F21E1.10, T1G11.18, MSN2.13, K11J9.21, RER1A, CYP71B6, VSR3, XTH30, HLS1, F28P22.17, T20L15.60, PHYL1.2, SCI1, T31E10.20, NPY1, ERF034, K22F20.5, F28D6.6, ERF15, BOU, WAG1, CIPK20, ATHB-52, BRG3, CYP71B35, EXPA11, RTNLB11, WAG2, PHYL2.2, DREB3, EXPA9, T14D3.150, BIC2, T6K12.24, RTNLB8, PHYL2.1, DOF4.2, Q9ZU79_ARATH, T15J14.6, F3P11.25
Mixed, incl. Phytolongin, and Style development: F21E1.10, RER1A, CYP71B6, VSR3, XTH30, F28P22.17, PHYL1.2, SCI1, T31E10.20, NPY1, K22F20.5, F28D6.6, BOU, EXPA11, RTNLB11, WAG2, PHYL2.2, RTNLB8, PHYL2.1, Q9ZU79_ARATH
Mixed, incl. Mannose-P-dolichol utilization defect 1 protein, and RNA exonuclease 4, DEDDh 3-5 exonuclease domain: F21E1.10, F28P22.17, T31E10.20, F28D6.6, RTNLB8, Q9ZU79_ARATH
Mixed, incl. Style development, and Complement Clr-like EGF domain: RER1A, CYP71B6, VSR3, SCI1, NPY1, BOU
Mostly uncharacterized, incl. Protein BIC, and Folate-biopterin transporter: T1G11.18, MSN2.13, K11J9.21, HLS1, ERF034, ERF15, WAG1, CIPK20, ATHB-52, BRG3, CYP71B35, DREB3, EXPA9, T14D3.150, BIC2, T6K12.24, DOF4.2, T15J14.6, F3P11.25
Mixed, incl. Protein BIC, and Folate-biopterin transporter: T1G11.18, MSN2.13, K11J9.21, ERF034, CIPK20, T14D3.150, BIC2, T6K12.24, T15J14.6, F3P11.25
Mixed, incl. Folate-biopterin transporter, and Senescence regulator: T1G11.18, T14D3.150, T6K12.24, T15J14.6, F3P11.25
Mixed, incl. E3 ubiquitin-protein ligase BOI-like, and Acetyltransferase (GNAT) family: HLS1, WAG1, ATHB-52, BRG3, EXPA9, DOF4.2
Mostly uncharacterized, incl. Phytocyanin domain, and Tumour suppressing sub-chromosomal transferable candidate 4: AT3G05935, NAC099, T25O11.5, F14J9.3, F28N24.5, F1E22.14, T1E2.13, T7D17.5, F19B11.8, F16G20.210, MRN17.16, F8F6.130, T13E15.14, YUP8H12.17, F17I5.120, F26B6.18, T20B5.12, T26J14.7, T24P15.9, T10I14.80, F28A21.40, NTMC2T5.1, T22J18.4, Q8L9S9_ARATH, F6D8.24, ARF70, T12O21.13, F13N6.18, T8E3.14, MQN23.20, MCD7.16, MDC12.24, MXC9.5, F22O13.9, F1N13.180, CYP71B36, T10I18.2, AtENODL22, F11A17.21, T1N6.26, Q9LW59_ARATH, ANN6, F7K15_20, T31B5_130, F12E4.250, F17C15.60, T18B22.110, F9D24.240, F9D24.160, T21F11.4, T2E12.9, F14K14.16, MYB27, T32E8.18, T9H9.6, F14M13.26, TRM17, F12K8.17, KIB2, F4F15.220
Mostly uncharacterized, incl. Phytocyanin domain, and Tumour suppressing sub-chromosomal transferable candidate 4: NAC099, T25O11.5, F14J9.3, F1E22.14, T1E2.13, T7D17.5, F19B11.8, F16G20.210, MRN17.16, F8F6.130, T13E15.14, YUP8H12.17, F17I5.120, F26B6.18, T20B5.12, T24P15.9, F28A21.40, NTMC2T5.1, T22J18.4, Q8L9S9_ARATH, F6D8.24, ARF70, T12O21.13, F13N6.18, T8E3.14, MQN23.20, MCD7.16, MDC12.24, MXC9.5, F22O13.9, F1N13.180, CYP71B36, T10I18.2, AtENODL22, F11A17.21, Q9LW59_ARATH, ANN6, F7K15_20, T31B5_130, F12E4.250, F17C15.60, T18B22.110, F9D24.240, F9D24.160, T21F11.4, T2E12.9, F14K14.16, MYB27, T32E8.18, T9H9.6, F14M13.26, TRM17, F12K8.17, KIB2, F4F15.220
Mostly uncharacterized, incl. Phytocyanin domain, and Tumour suppressing sub-chromosomal transferable candidate 4: NAC099, T25O11.5, F1E22.14, T1E2.13, T7D17.5, F19B11.8, F16G20.210, MRN17.16, F8F6.130, T13E15.14, YUP8H12.17, F17I5.120, F26B6.18, T20B5.12, T24P15.9, F28A21.40, NTMC2T5.1, T22J18.4, ARF70, T12O21.13, F13N6.18, T8E3.14, MQN23.20, MCD7.16, MDC12.24, MXC9.5, F22O13.9, F1N13.180, CYP71B36, AtENODL22, F11A17.21, Q9LW59_ARATH, ANN6, F7K15_20, T31B5_130, F12E4.250, F17C15.60, T18B22.110, F9D24.240, F9D24.160, T21F11.4, F14K14.16, MYB27, T32E8.18, T9H9.6, F14M13.26, TRM17, F12K8.17, KIB2, F4F15.220
Mostly uncharacterized, incl. Phytocyanin, and Tumour suppressing sub-chromosomal transferable candidate 4: NAC099, F1E22.14, T1E2.13, F19B11.8, F16G20.210, MRN17.16, F8F6.130, T13E15.14, F26B6.18, T20B5.12, T24P15.9, F28A21.40, NTMC2T5.1, T22J18.4, ARF70, T12O21.13, F13N6.18, T8E3.14, MQN23.20, MDC12.24, MXC9.5, F22O13.9, F1N13.180, CYP71B36, AtENODL22, F11A17.21, Q9LW59_ARATH, T31B5_130, F12E4.250, F17C15.60, T18B22.110, F9D24.240, F9D24.160, T21F11.4, F14K14.16, T32E8.18, T9H9.6, F14M13.26, TRM17, F12K8.17, KIB2, F4F15.220
Mostly uncharacterized, incl. Phytocyanin, and Tumour suppressing sub-chromosomal transferable candidate 4: NAC099, F1E22.14, T1E2.13, F19B11.8, F16G20.210, MRN17.16, F8F6.130, T13E15.14, F26B6.18, T24P15.9, NTMC2T5.1, T22J18.4, T12O21.13, F13N6.18, T8E3.14, MQN23.20, MXC9.5, F22O13.9, F1N13.180, AtENODL22, F11A17.21, Q9LW59_ARATH, T31B5_130, F12E4.250, T18B22.110, F9D24.240, F9D24.160, T21F11.4, F14K14.16, T32E8.18, F14M13.26, TRM17, F12K8.17, KIB2, F4F15.220
Mostly uncharacterized, incl. Plantacyanin, and Tumour suppressing sub-chromosomal transferable candidate 4: F1E22.14, T1E2.13, F19B11.8, F16G20.210, F8F6.130, T13E15.14, T24P15.9, NTMC2T5.1, T22J18.4, T12O21.13, T8E3.14, MQN23.20, F22O13.9, F1N13.180, AtENODL22, F11A17.21, Q9LW59_ARATH, T31B5_130, F12E4.250, T18B22.110, F9D24.240, F9D24.160, T21F11.4, F14K14.16, T32E8.18, F14M13.26, TRM17, KIB2, F4F15.220
Mostly uncharacterized, incl. Plantacyanin, and Nup53/35/40-type RNA recognition motif: F1E22.14, F19B11.8, F8F6.130, T24P15.9, T12O21.13, T8E3.14, AtENODL22, F12E4.250, F9D24.240, F9D24.160, T32E8.18, F14M13.26, KIB2
Mixed, incl. AAA domain, and Positive regulation of brassinosteroid mediated signaling pathway: F1E22.14, F8F6.130, T8E3.14, F9D24.240, KIB2
Exosome (RNase complex), and Zinc finger: F12L6.24, F24J8.17, F24J8.21, F2O15.14, MGF10.11
